Pathway: Systemic lupus erythematosus - Budorcas taxicolor (takin)
KEGG pathway btax05322
Organism: Budorcas taxicolor (takin) (Eukaryotes > Animals > Mammals > Artiodactyla)
Derived from the reference map by orthology, which does not show that the pathway is active here.
Class: Human Diseases > Immune disease

Systemic lupus erythematosus (SLE) is a prototypic autoimmune disease characterised by the production of IgG autoantibodies that are specific for self-antigens, such as DNA, nuclear proteins and certain cytoplasmic components, in association with a diverse array of clinical manifestations. The primary pathological findings in patients with SLE are those of inflammation, vasculitis, immune complex deposition, and vasculopathy. Immune complexes comprising autoantibody and self-antigen is deposited particulary in the renal glomeruli and mediate a systemic inflammatory response by activating complement or via Fc{gamma}R-mediated neutrophil and macrophage activation. Activation of complement (C5) leads to injury both through formation of the membrane attack complex (C5b-9) or by generation of the anaphylatoxin and cell activator C5a. Neutrophils and macrophages cause tissue injury by the release of oxidants and proteases.

Interactions and regulation (reference wiring, genes placed by orthology)
- The complex of C1S + C1QA/C1QB/C1QC + 128047412 [C1R] activates the complex of 128055601 [C4]/128055960 [C4]/128055961 [C4] + C2.
- The complex of 128055601 [C4]/128055960 [C4]/128055961 [C4] + C2 activates 128050332 [C3]/128050333 [C3].
- CD80/CD86 activates CD28.
- CD40LG activates CD40.

Genes
- 128066749: cathepsin G-like [K01319; EC 3.4.21.20]
- ELANE (128051781): neutrophil elastase [K01327; EC 3.4.21.37]
- 128047412: complement C1r subcomponent-like [K01330; EC 3.4.21.41]
- C1S (128047669): complement C1s subcomponent [K01331; EC 3.4.21.42]
- C2 (128056021): complement C2 isoform X1 [K01332; EC 3.4.21.43]
- TNF (128056772): tumor necrosis factor [K03156]
- CD40 (128058688): tumor necrosis factor receptor superfamily member 5 [K03160]
- CD40LG (128070488): CD40 ligand [K03161]
- C1QA (128043402): complement C1q subcomponent subunit A isoform X1 [K03986]
- C1QB (128043404): complement C1q subcomponent subunit B [K03987]
- C1QC (128043405): complement C1q subcomponent subunit C [K03988]
- 128055601: LOW QUALITY PROTEIN: complement C4-like [K03989]
- 128055960: complement C4-like [K03989]
- 128055961: complement C4 [K03989]
- 128050332: complement C3 [K03990]
- 128050333: complement C3-like [K03990]
- C5 (128052536): complement C5 [K03994]
- C6 (128066200): complement component C6 [K03995]
- C7 (128065984): complement component C7 [K03996]
- C8A (128045666): complement component C8 alpha chain [K03997]
- C8B (128045434): complement component C8 beta chain [K03998]
- C8G (128056557): complement component C8 gamma chain isoform X1 [K03999]
- C9 (128066230): complement component C9 [K04000]
- IFNG (128048506): interferon gamma [K04687]
- GRIN2A (128071087): glutamate receptor ionotropic, NMDA 2A [K05209]
- GRIN2B (128047858): glutamate receptor ionotropic, NMDA 2B [K05210]
- CD80 (128057447): T-lymphocyte activation antigen CD80 [K05412]
- CD86 (128052556): T-lymphocyte activation antigen CD86 [K05413]
- IL10 (128061792): interleukin-10 [K05443]
- ACTN1 (128053759): alpha-actinin-1 isoform X1 [K05699]
- ACTN4 (128063664): alpha-actinin-4 isoform X1 [K05699]
- 128044373: low affinity immunoglobulin gamma Fc region receptor III-A-like [K06463]
- CD28 (128060911): T-cell-specific surface glycoprotein CD28 [K06470]
- 128044372: low affinity immunoglobulin gamma Fc region receptor II-like [K06472]
- FCGR1A (128045223): high affinity immunoglobulin gamma Fc receptor I [K06498]
- 128055329: MHC class II antigen [K06752]
- 128055330: MHC class II antigen [K06752]
- 128055331: MHC class II antigen [K06752]
- 128055332: MHC class II antigen [K06752]
- 128055370: MHC class II antigen [K06752]
- 128055541: MHC class II antigen [K06752]
- 128055605: MHC class II antigen [K06752]
- 128055814: MHC class II antigen [K06752]
- 128056011: MHC class II antigen [K06752]
- 128056359: MHC class II antigen [K06752]
- 128056564: MHC class II antigen [K06752]
- 128056652: MHC class II antigen [K06752]
- 128056806: MHC class II antigen [K06752]
- 128056812: MHC class II antigen [K06752]
- TRIM21 (128060698): E3 ubiquitin-protein ligase TRIM21 [K10651; EC 2.3.2.27]
- SNRPB (128058437): small nuclear ribonucleoprotein-associated proteins B and B' [K11086]
- SNRPD1 (128067462): small nuclear ribonucleoprotein Sm D1 [K11087]
- SNRPD3 (128062614): small nuclear ribonucleoprotein Sm D3 [K11088]
- RO60 (128061421): 60 kDa SS-A/Ro ribonucleoprotein [K11089]
- SSB (128061671): lupus La protein [K11090]
- 128045052: histone H2A type 2-B [K11251]
- 128045053: histone H2A type 2-C [K11251]
- 128045090: histone H2A type 2-A [K11251]
- 128045433: histone H2A type 2-A [K11251]
- 128046489: histone H2A.V [K11251]
- 128047881: core histone macro-H2A.2 [K11251]
- 128047902: histone H2A.J [K11251]
- 128049643: histone H2A.Z [K11251]
- 128050576: core histone macro-H2A.1 isoform X1 [K11251]
- 128050946: histone H2A type 3 [K11251]
- 128052350: histone H2A.V [K11251]
- 128055097: histone H2A type 1 [K11251]
- 128055179: histone H2B type 1-M-like [K11251]
- 128055181: histone H2B type 1-M-like [K11251]
- 128055192: histone H2A type 1-C [K11251]
- 128055193: histone H2A type 1 [K11251]
- 128055194: histone H2A type 1-B [K11251]
- 128055195: histone H2A type 1 [K11251]
- 128055196: histone H2A type 1-B [K11251]
- 128055197: histone H2A type 1 [K11251]
- 128055201: histone H2A type 1-H [K11251]
- 128055916: histone H2A type 1 [K11251]
- 128055917: histone H2A type 1-D [K11251]
- 128056795: histone H2A type 1-A-like [K11251]
- 128060434: histone H2AX [K11251]
- 128070536: histone H2A-Bbd type 1 [K11251]
- 128070565: histone H2A-Bbd type 1-like [K11251]
- 128044336: histone H2B type 2-E [K11252]
- 128044360: histone H2B type 2-F [K11252]
- 128046885: histone H2B type 2-K1 [K11252]
- 128050659: histone H2B type 3-B [K11252]
- 128055202: histone H2B type 1-K-like [K11252]
- 128055203: histone H2B type 1-C\/E\/F\/G\/I [K11252]
- 128055204: histone H2B type 1-M [K11252]
- 128055205: histone H2B type 1-C\/E\/F\/G\/I [K11252]
- 128055207: histone H2B type 1-J [K11252]
- 128055208: histone H2B type 1-B [K11252]
- 128055209: histone H2B type 1-C\/E\/F\/G\/I [K11252]
- 128055215: histone H2B type 1-C\/E\/F\/G\/I [K11252]
- 128055379: histone H2B type 1-C\/E\/F\/G\/I-like [K11252]
- 128055918: histone H2B type 1-N [K11252]
- 128055919: histone H2B type 1-C\/E\/F\/G\/I [K11252]
- 128056099: histone H2B type 1-A-like [K11252]
- 128056192: histone H2B type 1-A [K11252]
- 128066252: histone H2B subacrosomal variant [K11252]
- 128069970: late histone H2B.L4-like [K11252]
- 128069971: late histone H2B.L4-like [K11252]
- 128070124: histone H2B 1\/2-like [K11252]
- 128070125: histone H2B-like [K11252]
- 128070126: histone H2B-like [K11252]
- 128070130: late histone H2B.L4-like [K11252]
- 128070131: histone H2B-like [K11252]
- 128070133: histone H2B-like [K11252]
- 128070134: late histone H2B.L4-like [K11252]
- 128070136: histone H2B-like [K11252]
- 128070137: late histone H2B.L4-like [K11252]
- 128070138: histone H2B-like [K11252]
- 128070139: late histone H2B.L4-like [K11252]
- 128070308: late histone H2B.L4-like [K11252]
- 128070318: late histone H2B.L4-like [K11252]
- 128070319: late histone H2B.L4-like [K11252]
- 128070342: late histone H2B.L4-like [K11252]
- 128070343: late histone H2B.L4-like [K11252]
- 128070377: late histone H2B.L4-like [K11252]
- 128070378: histone H2B-like [K11252]
- 128070379: late histone H2B.L4-like [K11252]
- 128070481: histone H2B-like [K11252]
- 128043504: histone H3.3A-like [K11253]
- 128044782: histone H3 [K11253]
- 128044805: histone H3 [K11253]
- 128045092: histone H3 [K11253]
- 128051418: histone H3.3A [K11253]
- H3-4 (128051477): histone H3.1t [K11253]
- 128052563: histone H3.3A [K11253]
- 128055173: uncharacterized protein LOC128055173 [K11253, K11254]
- 128055175: uncharacterized protein LOC128055175 [K11253]
- 128055176: uncharacterized protein LOC128055176 [K11253, K11254]
- 128055189: histone H3.1 [K11253]
- 128055212: histone H3.1 [K11253]
- 128055213: histone H3.1 [K11253]
- 128055214: histone H3.1 [K11253]
- 128055518: histone H3.1 [K11253]
- 128055548: uncharacterized protein LOC128055548 [K11253]
- 128056116: histone H3.3A-like [K11253]
- 128057830: histone H3.3A [K11253]
- 128058611: histone H3.3A-like [K11253]
- 128059276: histone H3.3C [K11253]
- 128061580: histone H3.3C-like [K11253]
- 128061705: histone H3.3A [K11253]
- 128065180: histone H3.3A [K11253]
- 128044948: histone H4 [K11254]
- 128047918: histone H4 [K11254]
- 128055210: histone H4 [K11254]
- 128055216: histone H4 [K11254]
- 128055218: histone H4 [K11254]
- 128055537: histone H4-like [K11254]
- 128055547: histone H4 [K11254]
